# Protein biosynthesis > ribosome biogenesis > large ribosomal subunit (LSU) > LSU proteome > component RPL12

Organism: Utricularia gibba
Source: MapMan bin assignment (PLAZA 5.0)

Genes assigned to this bin (4):
- unitig_0.g1044
- unitig_899.g14916
- unitig_747.g21997
- unitig_61.g26174

Identifier: 17.1.2.1.12
Parent bin: Protein biosynthesis > ribosome biogenesis > large ribosomal subunit (LSU) > LSU proteome
